Protein glycosylation in Oxylabes madagascariensis

Class: Protein modification. Proteins placed by automatic annotation (unreviewed entries).

Member: alpha-1,3-mannosyl-glycoprotein 2-beta-N-acetylglucosaminyltransferase (EC 2.4.1.101). Genes: Mgat1 (OXYMAD_R09177, A0A7L2R545)
  N(4)-(alpha-D-Man-(1->3)-[alpha-D-Man-(1->3)-[alpha-D-Man-(1->6)]-alpha-D-Man-(1->6)]-beta-D-Man-(1->4)-beta-D-GlcNAc-(1->4)-beta-D-GlcNAc)-L-asparaginyl-[protein] (N-glucan mannose isomer 5A1,2) + UDP-N-acetyl-alpha-D-glucosamine = N(4)-{beta-D-GlcNAc-(1->2)-alpha-D-Man-(1->3)-[alpha-D-Man-(1->3)-[alpha-D-Man-(1->6)]-alpha-D-Man-(1->6)]-beta-D-Man-(1->4)-beta-D-GlcNAc-(1->4)-beta-D-GlcNAc}-L-asparaginyl-[protein] + UDP + H(+) [RHEA:11456]
Member: alpha-1,3-mannosyl-glycoprotein 2-beta-N-acetylglucosaminyltransferase (EC 2.4.1.101). Genes: Pomgnt1 (OXYMAD_R06279, A0A7L2RBP5)
  N(4)-(alpha-D-Man-(1->3)-[alpha-D-Man-(1->3)-[alpha-D-Man-(1->6)]-alpha-D-Man-(1->6)]-beta-D-Man-(1->4)-beta-D-GlcNAc-(1->4)-beta-D-GlcNAc)-L-asparaginyl-[protein] (N-glucan mannose isomer 5A1,2) + UDP-N-acetyl-alpha-D-glucosamine = N(4)-{beta-D-GlcNAc-(1->2)-alpha-D-Man-(1->3)-[alpha-D-Man-(1->3)-[alpha-D-Man-(1->6)]-alpha-D-Man-(1->6)]-beta-D-Man-(1->4)-beta-D-GlcNAc-(1->4)-beta-D-GlcNAc}-L-asparaginyl-[protein] + UDP + H(+) [RHEA:11456]
  3-O-(alpha-D-mannosyl)-L-threonyl-[protein] + UDP-N-acetyl-alpha-D-glucosamine = 3-O-(N-acetyl-beta-D-glucosaminyl-(1->2)-alpha-D-mannosyl)-L-threonyl-[protein] + UDP + H(+) [RHEA:54128]
Member: alpha-1,6-mannosyl-glycoprotein 2-beta-N-acetylglucosaminyltransferase (EC 2.4.1.143). Genes: Mgat2 (OXYMAD_R09219, A0A7L2R7P4)
  an N(4)-{beta-D-GlcNAc-(1->2)-alpha-D-Man-(1->3)-[alpha-D-Man-(1->6)]-beta-D-Man-(1->4)-beta-D-GlcNAc-(1->4)-beta-D-GlcNAc}-L-asparaginyl-[protein] + UDP-N-acetyl-alpha-D-glucosamine = N(4)-{beta-D-GlcNAc-(1->2)-alpha-D-Man-(1->3)-[beta-D-GlcNAc-(1->2)-alpha-D-Man-(1->6)]-beta-D-Man-(1->4)-beta-D-GlcNAc-(1->4)-beta-D-GlcNAc}-L-asparaginyl-[protein] + UDP + H(+) [RHEA:12941]
Member: dolichyldiphosphatase (EC 3.6.1.43). Genes: Dolpp1 (OXYMAD_R02271, A0A7L2QWU5)
  a di-trans,poly-cis-dolichyl diphosphate + H2O = a di-trans,poly-cis-dolichyl phosphate + phosphate + H(+) [RHEA:14385]
Member: xylosylprotein 4-beta-galactosyltransferase (EC 2.4.1.133). Genes: B4galt7 (OXYMAD_R07880, A0A7L2R8S2)
  3-O-(beta-D-xylosyl)-L-seryl-[protein] + UDP-alpha-D-galactose = 3-O-(beta-D-galactosyl-(1->4)-beta-D-xylosyl)-L-seryl-[protein] + UDP + H(+) [RHEA:15297]
Member: alpha-1,6-mannosyl-glycoprotein 6-beta-N-acetylglucosaminyltransferase (EC 2.4.1.155). Genes: Mgat5 (OXYMAD_R05900, A0A7L2QU48)
  N(4)-{beta-D-GlcNAc-(1->2)-[beta-D-GlcNAc-(1->4)]-alpha-D-Man-(1->3)-[beta-D-GlcNAc-(1->2)-alpha-D-Man-(1->6)]-beta-D-Man-(1->4)-beta-D-GlcNAc-(1->4)-beta-D-GlcNAc}-L-asparaginyl-[protein] + UDP-N-acetyl-alpha-D-glucosamine = N(4)-{beta-D-GlcNAc-(1->2)-[beta-D-GlcNAc-(1->4)]-alpha-D-Man-(1->3)-[beta-D-GlcNAc-(1->2)-[beta-D-GlcNAc-(1->6)]-alpha-D-Man-(1->6)]-beta-D-Man-(1->4)-beta-D-GlcNAc-(1->4)-beta-D-GlcNAc}-L-asparaginyl-[protein] + UDP + H(+) [RHEA:16921]
Member: dolichyl-phosphate-mannose--protein mannosyltransferase (EC 2.4.1.109). Genes: Pomt1 (OXYMAD_R00862, A0A7L2QXA8)
  a di-trans,poly-cis-dolichyl beta-D-mannosyl phosphate + L-seryl-[protein] = 3-O-(alpha-D-mannosyl)-L-seryl-[protein] + a di-trans,poly-cis-dolichyl phosphate + H(+) [RHEA:17377]
  a di-trans,poly-cis-dolichyl beta-D-mannosyl phosphate + L-threonyl-[protein] = 3-O-(alpha-D-mannosyl)-L-threonyl-[protein] + a di-trans,poly-cis-dolichyl phosphate + H(+) [RHEA:53396]
Member: N-acetyllactosamine synthase (EC 2.4.1.90). Genes: B4galt4 (OXYMAD_R00453, A0A7L2QWK7), B4galt1 (OXYMAD_R00303, A0A7L2QY94), B4galt2 (OXYMAD_R02411, A0A7L2R9C7)
  N-acetyl-D-glucosamine + UDP-alpha-D-galactose = beta-D-galactosyl-(1->4)-N-acetyl-D-glucosamine + UDP + H(+) [RHEA:17745]
Member: dolichyl-phosphate beta-D-mannosyltransferase (EC 2.4.1.83). Genes: Dpm1 (OXYMAD_R06866, A0A7L2R581)
  a di-trans,poly-cis-dolichyl phosphate + GDP-alpha-D-mannose = a di-trans,poly-cis-dolichyl beta-D-mannosyl phosphate + GDP [RHEA:21184]
Member: dolichyl-diphosphooligosaccharide--protein glycotransferase (EC 2.4.99.18). Genes: Stt3a (OXYMAD_R02089, A0A7L2RB71)
  a di-trans,poly-cis-dolichyl diphosphooligosaccharide + L-asparaginyl-[protein] = N(4)-(oligosaccharide-(1->4)-N-acetyl-beta-D-glucosaminyl-(1->4)-N-acetyl-beta-D-glucosaminyl)-L-asparaginyl-[protein] + a di-trans,poly-cis-dolichyl diphosphate + H(+) [RHEA:22980]
Member: galactosylgalactosylxylosylprotein 3-beta-glucuronosyltransferase (EC 2.4.1.135). Genes: B3gat1 (OXYMAD_R05600, A0A7L2QVZ0)
  3-O-(beta-D-galactosyl-(1->3)-beta-D-galactosyl-(1->4)-beta-D-xylosyl)-L-seryl-[protein] + UDP-alpha-D-glucuronate = 3-O-(beta-D-GlcA-(1->3)-beta-D-Gal-(1->3)-beta-D-Gal-(1->4)-beta-D-Xyl)-L-seryl-[protein] + UDP + H(+) [RHEA:24168]
Member: GDP-Man:Man2GlcNAc2-PP-dolichol alpha-1,6-mannosyltransferase (EC 2.4.1.257); GDP-Man:Man1GlcNAc2-PP-dolichol alpha-1,3-mannosyltransferase (EC 2.4.1.132). Genes: Alg2 (OXYMAD_R04552, A0A7L2QTH0)
  an alpha-D-Man-(1->3)-beta-D-Man-(1->4)-beta-D-GlcNAc-(1->4)-alpha-D-GlcNAc-diphospho-di-trans,poly-cis-dolichol + GDP-alpha-D-mannose = an alpha-D-Man-(1->3)-[alpha-D-Man-(1->6)]-beta-D-Man-(1->4)-beta-D-GlcNAc-(1->4)-alpha-D-GlcNAc-diphospho-di-trans,poly-cis-dolichol + GDP + H(+) [RHEA:29519]
  a beta-D-Man-(1->4)-beta-D-GlcNAc-(1->4)-alpha-D-GlcNAc-diphospho-di-trans,poly-cis-dolichol + GDP-alpha-D-mannose = an alpha-D-Man-(1->3)-beta-D-Man-(1->4)-beta-D-GlcNAc-(1->4)-alpha-D-GlcNAc-diphospho-di-trans,poly-cis-dolichol + GDP + H(+) [RHEA:29515]
  an alpha-D-Man-(1->6)-beta-D-Man-(1->4)-beta-D-GlcNAc-(1->4)-alpha-D-GlcNAc-diphospho-di-trans,poly-cis-dolichol + GDP-alpha-D-mannose = an alpha-D-Man-(1->3)-[alpha-D-Man-(1->6)]-beta-D-Man-(1->4)-beta-D-GlcNAc-(1->4)-alpha-D-GlcNAc-diphospho-di-trans,poly-cis-dolichol + GDP + H(+) [RHEA:79027]
  a beta-D-Man-(1->4)-beta-D-GlcNAc-(1->4)-alpha-D-GlcNAc-diphospho-di-trans,poly-cis-dolichol + GDP-alpha-D-mannose = an alpha-D-Man-(1->6)-beta-D-Man-(1->4)-beta-D-GlcNAc-(1->4)-alpha-D-GlcNAc-diphospho-di-trans,poly-cis-dolichol + GDP + H(+) [RHEA:79023]
Member: GDP-Man:Man3GlcNAc2-PP-dolichol alpha-1,2-mannosyltransferase (EC 2.4.1.131). Genes: Alg11 (OXYMAD_R05310, A0A7L2QNE9)
  an alpha-D-Man-(1->3)-[alpha-D-Man-(1->6)]-beta-D-Man-(1->4)-beta-D-GlcNAc-(1->4)-alpha-D-GlcNAc-diphospho-di-trans,poly-cis-dolichol + 2 GDP-alpha-D-mannose = an alpha-D-Man-(1->2)-alpha-D-Man-(1->2)-alpha-D-Man-(1->3)-[alpha-D-Man-(1->6)]-beta-D-Man-(1->4)-beta-D-GlcNAc-(1->4)-alpha-D-GlcNAc-diphospho-di-trans,poly-cis-dolichol + 2 GDP + 2 H(+) [RHEA:29523]
Member: dolichyl-P-Man:Man5GlcNAc2-PP-dolichol alpha-1,3-mannosyltransferase (EC 2.4.1.258). Genes: Alg3 (OXYMAD_R01600, A0A7L2R9N6)
  an alpha-D-Man-(1->2)-alpha-D-Man-(1->2)-alpha-D-Man-(1->3)-[alpha-D-Man-(1->6)]-beta-D-Man-(1->4)-beta-D-GlcNAc-(1->4)-alpha-D-GlcNAc-diphospho-di-trans,poly-cis-dolichol + a di-trans,poly-cis-dolichyl beta-D-mannosyl phosphate = an alpha-D-Man-(1->2)-alpha-D-Man-(1->2)-alpha-D-Man-(1->3)-[alpha-D-Man-(1->3)-alpha-D-Man-(1->6)]-beta-D-Man-(1->4)-beta-D-GlcNAc-(1->4)-alpha-D-GlcNAc-diphospho-di-trans,poly-cis-dolichol + a di-trans,poly-cis-dolichyl phosphate + H(+) [RHEA:29527]
Member: dolichyl-P-Man:Man7GlcNAc2-PP-dolichol alpha-1,6-mannosyltransferase (EC 2.4.1.260). Genes: Alg12 (OXYMAD_R02579, A0A7L2QQZ4)
  an alpha-D-Man-(1->2)-alpha-D-Man-(1->2)-alpha-D-Man-(1->3)-[alpha-D-Man-(1->2)-alpha-D-Man-(1->3)-alpha-D-Man-(1->6)]-beta-D-Man-(1->4)-beta-D-GlcNAc-(1->4)-alpha-D-GlcNAc-diphospho-di-trans,poly-cis-dolichol + a di-trans,poly-cis-dolichyl beta-D-mannosyl phosphate = an alpha-D-Man-(1->2)-alpha-D-Man-(1->2)-alpha-D-Man-(1->3)-[alpha-D-Man-(1->2)-alpha-D-Man-(1->3)-[alpha-D-Man-(1->6)]-alpha-D-Man-(1->6)]-beta-D-Man-(1->4)-beta-D-GlcNAc-(1->4)-alpha-D-GlcNAc-diphospho-di-trans,poly-cis-dolichol + a di-trans,poly-cis-dolichyl phosphate + H(+) [RHEA:29535]
Member: glucosylceramide beta-1,4-galactosyltransferase (EC 2.4.1.274). Genes: B4galt6 (OXYMAD_R00354, A0A7L2QL74)
  a beta-D-glucosyl-(1<->1')-N-acylsphing-4-enine + UDP-alpha-D-galactose = a beta-D-Gal-(1->4)-beta-D-Glc-(1<->1)-Cer(d18:1(4E)) + UDP + H(+) [RHEA:31495]
Member: protein O-mannose beta-1,4-N-acetylglucosaminyltransferase (EC 2.4.1.312). Genes: Pomgnt2 (OXYMAD_R06157, A0A7L2RC87)
  3-O-(alpha-D-mannosyl)-L-threonyl-[protein] + UDP-N-acetyl-alpha-D-glucosamine = 3-O-(N-acetyl-beta-D-glucosaminyl-(1->4)-alpha-D-mannosyl)-L-threonyl-[protein] + UDP + H(+) [RHEA:37663]
Member: polypeptide N-acetylgalactosaminyltransferase (EC 2.4.1.41). Genes: Galnt10 (OXYMAD_R02027, A0A7L2QSX8), Galnt16 (OXYMAD_R03896, A0A7L2QYG9)
  L-threonyl-[protein] + UDP-N-acetyl-alpha-D-galactosamine = a 3-O-[N-acetyl-alpha-D-galactosaminyl]-L-threonyl-[protein] + UDP + H(+) [RHEA:52424]
  L-seryl-[protein] + UDP-N-acetyl-alpha-D-galactosamine = a 3-O-[N-acetyl-alpha-D-galactosaminyl]-L-seryl-[protein] + UDP + H(+) [RHEA:23956]
Member: ditrans,polycis-polyprenyl diphosphate synthase [(2E,6E)-farnesyl diphosphate specific] (EC 2.5.1.87). Genes: Nus1 (OXYMAD_R04020, A0A7L2QZD7)
  n isopentenyl diphosphate + (2E,6E)-farnesyl diphosphate = a di-trans,poly-cis-polyprenyl diphosphate + n diphosphate [RHEA:53008]
Member. Genes: Fut7 (OXYMAD_R06144, A0A7L2RA23)
  an N-acetyl-alpha-neuraminyl-(2->3)-beta-D-galactosyl-(1->4)-N-acetyl-beta-D-glucosaminyl derivative + GDP-beta-L-fucose = an alpha-Neu5Ac-(2->3)-beta-D-Gal-(1->4)-[alpha-L-Fuc-(1->3)]-beta-D-GlcNAc derivative + GDP + H(+) [RHEA:56076]
Member: 4-galactosyl-N-acetylglucosaminide 3-alpha-L-fucosyltransferase (EC 2.4.1.152). Genes: Fut4 (OXYMAD_R05931, A0A7L2QPH1)
  an N-acetyl-alpha-neuraminyl-(2->3)-beta-D-galactosyl-(1->4)-N-acetyl-beta-D-glucosaminyl derivative + GDP-beta-L-fucose = an alpha-Neu5Ac-(2->3)-beta-D-Gal-(1->4)-[alpha-L-Fuc-(1->3)]-beta-D-GlcNAc derivative + GDP + H(+) [RHEA:56076]
  a beta-D-galactosyl-(1->4)-N-acetyl-beta-D-glucosaminyl derivative + GDP-beta-L-fucose = a beta-D-galactosyl-(1->4)-[alpha-L-fucosyl-(1->3)]-N-acetyl-beta-D-glucosaminyl derivative + GDP + H(+) [RHEA:14257]
  an alpha-Neu5Ac-(2->3)-beta-D-Gal-(1->4)-beta-D-GlcNAc-(1->3)-beta-D-Gal-(1->4)-beta-D-GlcNAc derivative + GDP-beta-L-fucose = an alpha-Neu5Ac-(2->3)-beta-D-Gal-(1->4)-beta-D-GlcNAc-(1->3)-beta-D-Gal-(1->4)-[alpha-L-Fuc-(1->3)]-beta-D-GlcNAc derivative + GDP + H(+) [RHEA:68044]
  an alpha-Neu5Ac-(2->3)-beta-D-Gal-(1->4)-beta-D-GlcNAc6S derivative + GDP-beta-L-fucose = an alpha-Neu5Ac-(2->3)-beta-D-Gal-(1->4)-[alpha-L-Fuc-(1->3)]-beta-D-GlcNAc6S derivative + GDP + H(+) [RHEA:62004]
Member: peptide-O-fucosyltransferase (EC 2.4.1.221). Genes: Fut11 (OXYMAD_R01053, A0A7L2QV23)
  L-seryl-[protein] + GDP-beta-L-fucose = 3-O-(alpha-L-fucosyl)-L-seryl-[protein] + GDP + H(+) [RHEA:63644]
  L-threonyl-[protein] + GDP-beta-L-fucose = 3-O-(alpha-L-fucosyl)-L-threonyl-[protein] + GDP + H(+) [RHEA:70491]
Member: peptide-O-fucosyltransferase (EC 2.4.1.221). Genes: Pofut1 (OXYMAD_R07887, A0A7L2R909)
  L-threonyl-[protein] + GDP-beta-L-fucose = 3-O-(alpha-L-fucosyl)-L-threonyl-[protein] + GDP + H(+) [RHEA:70491]
  L-seryl-[protein] + GDP-beta-L-fucose = 3-O-(alpha-L-fucosyl)-L-seryl-[protein] + GDP + H(+) [RHEA:63644]
Member: polyprenal reductase (EC 1.3.1.94); 3-oxo-5alpha-steroid 4-dehydrogenase (NADP(+)) (EC 1.3.1.22). Genes: Srd5a3 (OXYMAD_R03945, A0A7L2R3U5)
  a di-trans,poly-cis-dolichal + NADP(+) = a di-trans,poly-cis-polyprenal + NADPH + H(+) [RHEA:80727]
  a 3-oxo-5alpha-steroid + NADP(+) = a 3-oxo-Delta(4)-steroid + NADPH + H(+) [RHEA:54384]
  androst-4-ene-3,17-dione + NADPH + H(+) = 5alpha-androstan-3,17-dione + NADP(+) [RHEA:50816]
  17beta-hydroxy-5alpha-androstan-3-one + NADP(+) = testosterone + NADPH + H(+) [RHEA:50820]
Other members. Genes: B4galt3_0 (OXYMAD_R07753, A0A7L2QMK7), Magt1 (OXYMAD_R05303, A0A7L2QNZ9), Rpn2 (OXYMAD_R05262, A0A7L2QP80), Dad1 (OXYMAD_R10003, A0A7L2QS53), Ogt (OXYMAD_R02929, A0A7L2QUH9), Alg8 (OXYMAD_R00343, A0A7L2QUL9), Galnt7 (OXYMAD_R02362, A0A7L2QUX2), Pomt2 (OXYMAD_R04638, A0A7L2QZ21), Ostc (OXYMAD_R05622, A0A7L2R1Q3), Dpm3 (OXYMAD_R09282, A0A7L2R479), Ddost_0 (OXYMAD_R10609, A0A7L2R6J9), Rpn1 (OXYMAD_R05127, A0A7L2R8U0), Ddost_1 (OXYMAD_R08427, A0A7L2RA63)
